# Coenzyme metabolism > phylloquinone biosynthesis > 1,4-dihydroxy-2-naphtoate-phytyltransferase (MenA/ABC4)

Organism: Physcomitrium patens
Source: MapMan bin assignment (MapMan store resource 542)

Genes assigned to this bin (1):
- pp3c15_22700v3.1

Identifier: 7.14.7
Parent bin: Coenzyme metabolism > phylloquinone biosynthesis
